Organism: Rhizopogon vesiculosus. Proteins placed by automatic annotation (unreviewed entries).

Sub-pathway: (R)-pantoate from 3-methyl-2-oxobutanoate
Step 1 of 2: 3-methyl-2-oxobutanoate hydroxymethyltransferase (EC 2.1.2.11). Genes: AZE42_05237 (A0A1J8QNN2)
  (6R)-5,10-methylene-5,6,7,8-tetrahydrofolate + 3-methyl-2-oxobutanoate + H2O = 2-dehydropantoate + (6S)-5,6,7,8-tetrahydrofolate [RHEA:11824]

Sub-pathway: (R)-pantothenate from (R)-pantoate and beta-alanine
Step 1 of 1: pantoate--beta-alanine ligase (AMP-forming) (EC 6.3.2.1). Genes: AZE42_06084 (A0A1J8R496)
  (R)-pantoate + beta-alanine + ATP = (R)-pantothenate + AMP + diphosphate + H(+) [RHEA:10912]

Pathway: (R)-pantothenate biosynthesis (cofactor biosynthesis) in Rhizopogon vesiculosus.
